Heparan sulfate biosynthesis in Chelonia mydas

Class: Glycan metabolism. Proteins placed by automatic annotation (unreviewed entries).

Member: [heparan sulfate]-glucosamine N-sulfotransferase (EC 2.8.2.8). Genes: UY3_18246 (M7AJZ0)
  alpha-D-glucosaminyl-[heparan sulfate](n) + 3'-phosphoadenylyl sulfate = N-sulfo-alpha-D-glucosaminyl-[heparan sulfate](n) + adenosine 3',5'-bisphosphate + 2 H(+) [RHEA:21980]
Member: protein xylosyltransferase (EC 2.4.2.26). Genes: UY3_11355 (M7B103), UY3_00256 (M7BZ14)
  L-seryl-[protein] + UDP-alpha-D-xylose = 3-O-(beta-D-xylosyl)-L-seryl-[protein] + UDP + H(+) [RHEA:50192]
Other members. Genes: UY3_14438 (M7ASV9)
